Teichoic acid biosynthesis - Swingsia samuiensis
KEGG pathway ssam00552
Organism: Swingsia samuiensis (Prokaryotes > Bacteria > Alphaproteobacteria > Swingsia)
Derived from the reference map by orthology, which does not show that the pathway is active here.
Class: Metabolism > Glycan biosynthesis and metabolism

[Reactions]
* di-trans,poly-cis-Undecaprenyl diphosphate => di-trans,poly-cis-Undecaprenyl phosphate. di-trans,poly-cis-Undecaprenyl diphosphate + H2O <=> di-trans,poly-cis-Undecaprenyl phosphate + Orthophosphate (R05627, EC 3.6.1.27). Catalysed by undecaprenyl-diphosphatase: E3D00_00135.
